alpha-Linolenic acid metabolism - Zobellella denitrificans
KEGG pathway zdf00592
Organism: Zobellella denitrificans (Prokaryotes > Bacteria > other Gammaproteobacteria > Zobellella)
Genes are placed on KEGG's reference pathway by orthology. The organism may not use every step.
Class: Metabolism > Lipid metabolism

## Reactions
3-Oxo-OPC8-CoA => OPC6-CoA. OPC6-CoA + Acetyl-CoA <=> CoA + 3-Oxo-OPC8-CoA (R07891, EC 2.3.1.16). Catalysed by acetyl-CoA acyltransferase: fadA (AN401_00080), AN401_09910.
3-Oxo-OPC6-CoA => OPC4-CoA. OPC4-CoA + Acetyl-CoA <=> CoA + 3-Oxo-OPC6-CoA (R07895, EC 2.3.1.16). Catalysed by acetyl-CoA acyltransferase: fadA, AN401_09910.
3-Oxo-OPC4-CoA => (+)-7-Isojasmonic acid CoA. (+)-7-Isojasmonic acid CoA + Acetyl-CoA <=> CoA + 3-Oxo-OPC4-CoA (R07899, EC 2.3.1.16). Catalysed by acetyl-CoA acyltransferase: fadA, AN401_09910.
